Organism: Natronococcus jeotgali DSM 18795. Proteins placed by automatic annotation (unreviewed entries).

Member: pyruvate, water dikinase (EC 2.7.9.2). Genes: C492_21200 (L9WNR7), C492_08745 (L9XKS3), C492_07565 (L9XLL9)
  pyruvate + ATP + H2O = phosphoenolpyruvate + AMP + phosphate + 2 H(+) [RHEA:11364]
Member: glucose-6-phosphate isomerase (EC 5.3.1.9). Genes: pgi (C492_20265, L9WQI6)
  alpha-D-glucose 6-phosphate = beta-D-fructose 6-phosphate [RHEA:11816]
Member: triose-phosphate isomerase (EC 5.3.1.1). Genes: tpiA (C492_01493, L9Y016)
  D-glyceraldehyde 3-phosphate = dihydroxyacetone phosphate [RHEA:18585]
Member: phosphoenolpyruvate carboxykinase (ATP) (EC 4.1.1.49). Genes: C492_17343 (L9WWA9)
  oxaloacetate + ATP = phosphoenolpyruvate + ADP + CO2 [RHEA:18617]

Pathway: gluconeogenesis (carbohydrate biosynthesis) in Natronococcus jeotgali DSM 18795.
